Lipoprotein biosynthesis (signal peptide cleavage) in Geodermatophilus sabuli

Class: Protein modification. Proteins placed by automatic annotation (unreviewed entries).

Other members. Genes: lspA (SAMN06893097_101865, A0A285E7I7), lspA (GCU56_11930, A0A7K3W1T8)
